Heme O biosynthesis in Nitrosopumilus oxyclinae

Class: Porphyrin-containing compound metabolism. Proteins placed by automatic annotation (unreviewed entries).

Sub-pathway: heme O from protoheme
Step 1 of 1: heme o synthase (EC 2.5.1.141). Genes: ctaB (C5F49_06665, A0A7D5M2C7), cyoE (C5F49_08210, A0A7D5RC15)
  heme b + (2E,6E)-farnesyl diphosphate + H2O = Fe(II)-heme o + diphosphate [RHEA:28070]
